Amino sugar and nucleotide sugar metabolism in unclassified Ruminococcaceae (metagenomic species pangenome msp_1296c)
Subsystem of Gut microbiome atlas model msp_1296c, a genome-scale metabolic model of unclassified Ruminococcaceae (metagenomic species pangenome msp_1296c). It holds 22 reactions.
The model file names no subsystems; reactions are grouped by the subsystem or pathway that their identifiers have in BiGG, VMH, KEGG or MetaCyc, so a group may be only a fragment of its pathway.

1. Hexosaminidase (rxn00016), EC 3.2.1.52
   H2O + Chitobiose => 2 N-Acetyl-D-glucosamine  (cytosol)

2. N-Acetyl-D-glucosamine-6-phosphate amidohydrolase (rxn01484), EC 3.5.1.25
   H2O + N-Acetyl-D-glucosamine 6-phosphate => Acetate + D-Glucosamine phosphate  (cytosol)

3. D-Glucosamine-6-phosphate ketol-isomerase(deaminating) (rxn00552), EC 3.5.99.6
   H2O + D-Glucosamine phosphate <=> NH3 + D-fructose-6-phosphate  (cytosol)

4. D-Glucosamine 1-phosphate 1,6-phosphomutase (rxn01485), EC 5.4.2.10, 5.4.2.2
   D-Glucosamine1-phosphate <=> D-Glucosamine phosphate  (cytosol)

5. CDPglucose 4,6-hydro-lyase (rxn01750), EC 4.2.1.45
   CDP-glucose => H2O + CDP-4-dehydro-6-deoxy-D-glucose  (cytosol)

6. CDP-4-dehydro-3,6-dideoxy-D-glucose:NAD+ 3-oxydoreductase (rxn02432), EC 1.17.1.1
   NADH + H+ + CDP-4-dehydro-6-deoxy-D-glucose => H2O + NAD + CDP-4-dehydro-3,6-dideoxy-D-glucose  (cytosol)

7. CDP-4-dehydro-3,6-dideoxy-D-glucose:NADP+ 3-oxydoreductase (rxn02433), EC 1.17.1.1
   NADPH + H+ + CDP-4-dehydro-6-deoxy-D-glucose => H2O + NADP + CDP-4-dehydro-3,6-dideoxy-D-glucose  (cytosol)

8. CTP:N-acylneuraminate cytidylyltransferase (rxn02943), EC 2.7.7.43
   CTP + NeuNGc => PPi + CMP-NeuNGc  (cytosol)

9. N-Acetylneuraminate 9-phosphate pyruvate-lyase (rxn03064), EC 2.5.1.56, 2.5.1.57
   H2O + Phosphoenolpyruvate + N-Acetylmannosamine 6-phosphate => Phosphate + H+ + N-Acetylneuraminate 9-phosphate  (cytosol)

10. Acetyl-CoA:D-glucosamine-1-phosphate N-acetyltransferase (rxn03638), EC 2.3.1.157, 2.3.1.4
   Acetyl-CoA + D-Glucosamine1-phosphate => CoA + H+ + N-Acetyl-D-glucosamine1-phosphate  (cytosol)

11. UTP:N-acetyl-alpha-D-glucosamine-1-phosphate uridylyltransferase (rxn00293), EC 2.7.7.23
   UTP + N-Acetyl-D-glucosamine1-phosphate <=> PPi + UDP-N-acetylglucosamine  (cytosol)

12. UDP-N-acetyl-D-glucosamine 2-epimerase (rxn00297), EC 5.1.3.14
   UDP-N-acetylglucosamine <=> UDP-N-acetyl-D-mannosamine  (cytosol)

13. rxn01953, EC 3.1.4.-, 5.1.3.14
   H2O + UDP-N-acetyl-D-mannosamine => UDP + N-Acetyl-D-mannosamine  (cytosol)

14. N-Acetylneuraminate pyruvate-lyase (pyruvate-phosphorylating) (rxn01316), EC 2.5.1.56, 4.1.3.19
   H2O + Phosphoenolpyruvate + N-Acetyl-D-mannosamine => Phosphate + H+ + Neu5Ac  (cytosol)

15. CTP:N-acylneuraminate cytidylyltransferase (rxn00827), EC 2.7.7.43
   CTP + Neu5Ac => PPi + CMP-N-acetylneuraminate  (cytosol)

16. UDP-N-acetyl-D-mannosamine:NAD+ 1-oxidoreductase (rxn02377), EC 1.1.1.-
   H2O + 2 NAD + UDP-N-acetyl-D-mannosamine => 2 NADH + 3 H+ + UDP-N-acetyl-D-mannosaminouronate  (cytosol)

17. Phosphoenolpyruvate:UDP-N-acetyl-D-glucosamine (rxn00461), EC 2.5.1.7
   UDP-N-acetylglucosamine + Phosphoenolpyruvate <=> Phosphate + H+ + UDP-N-acetylglucosamine enolpyruvate  (cytosol)

18. UDP-N-acetylmuramate:NADP+ oxidoreductase (rxn02284), EC 1.1.1.158
   NADH + H+ + UDP-N-acetylglucosamine enolpyruvate => NAD + UDP-MurNAc  (cytosol)

19. UDP-N-acetylmuramate:NADP+ oxidoreductase (rxn02285), EC 1.1.1.158
   NADPH + H+ + UDP-N-acetylglucosamine enolpyruvate => NADP + UDP-MurNAc  (cytosol)

20. rxn04703, EC 1.1.1.-
   H2O + 2 NAD + UDP-N-acetyl-D-galactosamine => 2 NADH + 3 H+ + UDP-N-acetyl-D-galactosaminuronic acid  (cytosol)

21. rxn07474, EC 2.6.1.-
   2-Oxoglutarate + UDP-L-Ara4N => L-Glutamate + UDP-L-Ara4O  (cytosol)

22. rxn07476, EC 2.7.8.-
   Undecaprenylphosphate + UDP-L-Ara4FN <=> UDP + Undecaprenyl phosphate alpha-L-Ara4FN  (cytosol)